Vitamins and Cofactor Biosynthesis in Streptomyces vietnamensis GIM4 0001
Subsystem of EMBL GEMs Streptomyces vietnamensis GIM4 0001, a genome-scale metabolic model of Streptomyces vietnamensis GIM4 0001. It holds 10 reactions and 10 genes.
The model file names no subsystems; reactions are grouped by the subsystem or pathway that their identifiers have in BiGG, VMH, KEGG or MetaCyc, so a group may be only a fragment of its pathway.

- CoA + H2O => 2 H+ + Pantetheine 4'-phosphate + Adenosine 3',5'-bisphosphate in the cytosol. Acyl Carrier Protein Synthase (EC 3.6.1.-), encoded by WP_041129917.1 or WP_052499230.1.
- Chorismate + H+ + IMP + Phosphoenolpyruvate => CO2 + 2 Phosphate + Pyruvate + Futalosine in the cytosol. Futalosine synthase, encoded by WP_041130680.1.
- H2O + Futalosine => Hypoxanthine + De-hypoxanthine futalosine in the cytosol. Futalosine hydrolase (EC 3.2.2.26), encoded by WP_041130567.1.
- 2 S-Adenosyl-L-methionine + 2 Flavodoxin reduced + De-hypoxanthine futalosine => 2 5'-Deoxyadenosine + 2 Flavodoxin semi oxidized + 2 L-Methionine + Cyclic de-hypoxanthine futalosine in the cytosol. Dehypoxanthinylfutalosine cyclase, encoded by WP_041129748.1 or WP_041130681.1.
- Cyclic de-hypoxanthine futalosine => 1,4-Dihydroxy-2-naphthoate + D-Glyceraldehyde in the cytosol. 1,4-dihydroxy-6-naphthoate synthase, encoded by WP_041134120.1.
- 4-Amino-5-hydroxymethyl-2-methylpyrimidine + CTP => 4-Amino-2-methyl-5-phosphomethylpyrimidine + CDP + H+ in the cytosol. Hydroxymethylpyrimidine kinase (CTP), encoded by WP_041131433.1.
- 4-Amino-5-hydroxymethyl-2-methylpyrimidine + UTP => 4-Amino-2-methyl-5-phosphomethylpyrimidine + H+ + UDP in the cytosol. Hydroxymethylpyrimidine kinase (UTP), encoded by WP_041131433.1.
- 4-Amino-5-hydroxymethyl-2-methylpyrimidine + GTP => 4-Amino-2-methyl-5-phosphomethylpyrimidine + GDP + H+ in the cytosol. Hydroxymethylpyrimidine kinase (GTP), encoded by WP_041131433.1.
- 2-C-methyl-D-erythritol 2,4-cyclodiphosphate + H+ + Ferredoxin (reduced form 4:2) => 1-hydroxy-2-methyl-2-(E)-butenyl 4-diphosphate + H2O + Ferredoxin (oxidized form 4:2) in the cytosol. 2C-methyl-D-erythritol 2,4 cyclodiphosphate dehydratase, encoded by WP_041131513.1.
- D-4'-Phosphopantothenate + CTP + L-Cysteine => N-((R)-4-Phosphopantothenoyl)-L-cysteine + CDP + H+ + Phosphate in the cytosol. Phosphopantothenate-cysteine ligase (EC 6.3.2.5), encoded by WP_041128229.1.